# Glutathione metabolism - Burkholderia arboris
KEGG pathway bari00480
Organism: Burkholderia arboris (Prokaryotes > Bacteria > Betaproteobacteria > Burkholderia)
Genes are placed on KEGG's reference pathway by orthology. The organism may not use every step.
Class: Metabolism > Metabolism of other amino acids

Glutathione biosynthesis, glutamate => glutathione (module M00118, complete in this genome):
1. L-Glutamate => gamma-L-Glutamyl-L-cysteine. ATP + L-Glutamate + L-Cysteine <=> ADP + Orthophosphate + gamma-L-Glutamyl-L-cysteine (R00894, EC 6.3.2.2). Catalysed by glutamate---cysteine ligase: gshA (NLX30_16545), gshA (NLX30_18025), gshA (NLX30_22385); glutamate---cysteine ligase / carboxylate-amine ligase: NLX30_00355.
2. gamma-L-Glutamyl-L-cysteine => Glutathione. ATP + gamma-L-Glutamyl-L-cysteine + Glycine <=> ADP + Orthophosphate + Glutathione (R00497, EC 6.3.2.3). Catalysed by glutathione synthase: gshB (NLX30_16540).

Further reactions:
- 5-Oxoproline => L-Glutamate. ATP + 5-Oxoproline + 2 H2O <=> ADP + Orthophosphate + L-Glutamate (R00251, EC 3.5.2.9). Catalysed by 5-oxoprolinase (ATP-hydrolysing): NLX30_19970; 5-oxoprolinase (ATP-hydrolysing) subunit A: NLX30_16900, pxpA (NLX30_17420); 5-oxoprolinase (ATP-hydrolysing) subunit B: pxpB (NLX30_17410); 5-oxoprolinase (ATP-hydrolysing) subunit C: NLX30_17415.
- NADPH + Glutathione disulfide => NADP+ + Glutathione. 2 Glutathione + NADP+ <=> Glutathione disulfide + NADPH + H+ (R00115, EC 1.8.1.7). Catalysed by glutathione reductase (NADPH): gor (NLX30_17245).
- Glutathione => Glutathione disulfide. Hydrogen peroxide + 2 Glutathione <=> Glutathione disulfide + 2 H2O (R00274, EC 1.11.1.9). Catalysed by glutathione peroxidase: NLX30_11845.
- Glutathione => Cys-Gly + L-Glutamate. Glutathione + H2O <=> Cys-Gly + L-Glutamate (R00494, EC 3.4.19.13). Catalysed by gamma-glutamyltranspeptidase / glutathione hydrolase: NLX30_15555, ggt (NLX30_16630), ggt (NLX30_27690), ggt (NLX30_32090), NLX30_34465.
- Cys-Gly => Glycine + L-Cysteine. Cys-Gly + H2O <=> L-Cysteine + Glycine (R00899, EC 3.4.11.1, 3.4.11.2). Catalysed by leucyl aminopeptidase: NLX30_14510; aminopeptidase N: NLX30_02300, pepN (NLX30_05055).
- Glutathione + L-Amino acid => (5-L-Glutamyl)-L-amino acid + Cys-Gly. Glutathione + L-Amino acid <=> Cys-Gly + (5-L-Glutamyl)-L-amino acid (R01262, EC 2.3.2.2). Catalysed by gamma-glutamyltranspeptidase / glutathione hydrolase: NLX30_15555, ggt, NLX30_34465.
- RX + Glutathione => R-S-Glutathione. RX + Glutathione <=> Halide + R-S-Glutathione (R03522, EC 2.5.1.18). Catalysed by glutathione S-transferase: NLX30_01270, NLX30_13080, NLX30_16970, NLX30_17010, NLX30_17385, NLX30_18275, yfcF (NLX30_18760), NLX30_18800, NLX30_19210, NLX30_19825, NLX30_20815, NLX30_22435, NLX30_23115, NLX30_23880, NLX30_23975, NLX30_33535, NLX30_34875, NLX30_35705, NLX30_35780.
- R-S-Glutathione => R-S-Cysteinylglycine + L-Glutamate. R-S-Glutathione + H2O <=> R-S-Cysteinylglycine + L-Glutamate (R03916, EC 2.3.2.2). Catalysed by gamma-glutamyltranspeptidase / glutathione hydrolase: NLX30_15555, ggt, NLX30_34465.
- R-S-Cysteinylglycine => S-Substituted L-cysteine + Glycine. R-S-Cysteinylglycine + H2O <=> S-Substituted L-cysteine + Glycine (R04951, EC 3.4.11.1, 3.4.11.2). Catalysed by leucyl aminopeptidase: NLX30_14510; aminopeptidase N: NLX30_02300, pepN.
- Glutathione <=> Cys-Gly + 5-Oxoproline (R11861, EC 4.3.2.7). Catalysed by glutathione-specific gamma-glutamylcyclotransferase: NLX30_15665.
- Glutathione => Glutathione disulfide. 2 Glutathione + ROOH <=> Glutathione disulfide + H2O + ROH (R12578, EC 1.11.1.27). Catalysed by glutaredoxin/glutathione-dependent peroxiredoxin: NLX30_02685.
- NADP+ => NADPH. Isocitrate + NADP+ <=> 2-Oxoglutarate + CO2 + NADPH + H+ (R00267, EC 1.1.1.42). Catalysed by isocitrate dehydrogenase: NLX30_14795, icd (NLX30_14800).
- NADP+ => NADPH. 6-Phospho-D-gluconate + NADP+ <=> D-Ribulose 5-phosphate + CO2 + NADPH + H+ (R01528, EC 1.1.1.44). Catalysed by 6-phosphogluconate dehydrogenase: gndA (NLX30_33750).
- NADP+ => NADPH. beta-D-Glucose 6-phosphate + NADP+ <=> D-Glucono-1,5-lactone 6-phosphate + NADPH + H+ (R02736, EC 1.1.1.363, 1.1.1.49). Catalysed by glucose-6-phosphate 1-dehydrogenase: zwf (NLX30_04765), zwf (NLX30_24175).
- L-Ornithine => Putrescine. L-Ornithine <=> Putrescine + CO2 (R00670, EC 4.1.1.17). Catalysed by ornithine decarboxylase: NLX30_33220.
- Putrescine => Spermidine. S-Adenosylmethioninamine + Putrescine <=> 5'-Methylthioadenosine + Spermidine (R01920, EC 2.5.1.16). Catalysed by spermidine synthase: speE (NLX30_03035), NLX30_26860, NLX30_37995.
- Cadaverine => Aminopropylcadaverine. S-Adenosylmethioninamine + Cadaverine <=> 5'-Methylthioadenosine + Aminopropylcadaverine (R08359, EC 2.5.1.16). Catalysed by spermidine synthase: speE, NLX30_26860, NLX30_37995.

Modules complete in this genome:
- Glutathione biosynthesis, glutamate => glutathione (M00118)
